GMP biosynthesis in Paraburkholderia polaris

Class: Purine metabolism. Proteins placed by automatic annotation (unreviewed entries).

Sub-pathway: GMP from XMP (L-Gln route)
Step 1 of 1: GMP synthase (glutamine-hydrolyzing) (EC 6.3.5.2). Genes: guaA (HHL24_03785, A0A848I406)
  XMP + L-glutamine + ATP + H2O = GMP + L-glutamate + AMP + diphosphate + 2 H(+) [RHEA:11680]
